EMBL GEMs Sphingomonas changbaiensis NBRC 104936: Threonine and Lysine Metabolism
Organism: Sphingomonas changbaiensis NBRC 104936
13 reactions and 18 genes.
The model file names no subsystems; reactions are grouped by the subsystem or pathway that their identifiers have in BiGG, VMH, KEGG or MetaCyc, so a group may be only a fragment of its pathway.

- L-Aspartate + ATP <=> 4-Phospho-L-aspartate + ADP in the cytosol. Aspartate kinase (EC 2.7.2.4), encoded by WP_046349485.1.
- L-Aspartate 4-semialdehyde + NADP+ + Phosphate <=> 4-Phospho-L-aspartate + H+ + NADPH in the cytosol. Aspartate-semialdehyde dehydrogenase (EC 1.2.1.11), encoded by WP_046347519.1.
- L-Allo-threonine + NADP+ <=> L-2-Amino-3-oxobutanoate + H+ + NADPH in the cytosol. L-allo-threonine dehydrogenase (EC 1.1.1.381), encoded by WP_046347550.1.
- L-Homoserine + NADP+ <=> L-Aspartate 4-semialdehyde + H+ + NADPH in the cytosol. Homoserine dehydrogenase (NADPH) (EC 1.1.1.3), encoded by WP_046348346.1.
- L-Aspartate 4-semialdehyde + Pyruvate => 2,3-Dihydrodipicolinate + H+ + 2 H2O in the cytosol. Dihydrodipicolinate synthase, encoded by WP_046347409.1 or WP_046348613.1.
- 2,3-Dihydrodipicolinate + H+ + NADPH => NADP+ + 2,3,4,5-Tetrahydrodipicolinate in the cytosol. Dihydrodipicolinate reductase (NADPH) (EC 1.3.1.26), encoded by WP_046347618.1.
- H2O + Succinyl-CoA + 2,3,4,5-Tetrahydrodipicolinate => CoA + N-Succinyl-2-L-amino-6-oxoheptanedioate in the cytosol. Tetrahydrodipicolinate succinylase (EC 2.3.1.117), encoded by WP_046349134.1.
- 2-Oxoglutarate + N-Succinyl-LL-2,6-diaminoheptanedioate <=> L-Glutamate + N-Succinyl-2-L-amino-6-oxoheptanedioate in the cytosol. Succinyldiaminopimelate transaminase (EC 2.6.1.17), encoded by WP_046346794.1 or WP_046347049.1.
- ATP + L-Homoserine => ADP + H+ + O-Phospho-L-homoserine in the cytosol. Homoserine kinase (EC 2.7.1.39), encoded by WP_046348038.1.
- H2O + O-Phospho-L-homoserine => Phosphate + L-Threonine in the cytosol. Threonine synthase (EC 4.2.3.1), encoded by WP_046348777.1 or WP_046349095.1.
- H2O + N-Succinyl-LL-2,6-diaminoheptanedioate => LL-2,6-Diaminoheptanedioate + Succinate in the cytosol. Succinyl-diaminopimelate desuccinylase (EC 3.5.1.18), encoded by WP_046348090.1 or WP_084689608.1.
- LL-2,6-Diaminoheptanedioate <=> Meso-2,6-Diaminoheptanedioate in the cytosol. Diaminopimelate epimerase (EC 5.1.1.7), encoded by WP_046346877.1.
- Meso-2,6-Diaminoheptanedioate + H+ => CO2 + L-Lysine in the cytosol. Diaminopimelate decarboxylase (EC 4.1.1.20), encoded by WP_046348183.1 or WP_046349322.1.

Genes: WP_046347519.1, WP_046349485.1, WP_046347550.1, WP_046348183.1, WP_046349322.1, WP_046346877.1, WP_046347618.1, WP_046347409.1, WP_046348613.1, WP_046348346.1, WP_046348038.1, WP_046348090.1, WP_084689608.1, WP_046346794.1, WP_046347049.1, WP_046349134.1, WP_046348777.1, WP_046349095.1